Pyrimidine metabolism in Tsukamurella pseudospumae JCM 13375
Subsystem of EMBL GEMs Tsukamurella pseudospumae JCM 13375, a genome-scale metabolic model of Tsukamurella pseudospumae JCM 13375. It holds 3 reactions and 2 genes.
The model file names no subsystems; reactions are grouped by the subsystem or pathway that their identifiers have in BiGG, VMH, KEGG or MetaCyc, so a group may be only a fragment of its pathway.

- CTP + H+ + H2O => Ammonium + UTP in the cytosol. DCTP deaminase (EC 3.5.4.13), encoded by WP_068573895.1.
- Cytidine + ITP => CMP + H+ + IDP in the cytosol. ITP:cytidine 5'-phosphotransferase (EC 2.7.1.48), encoded by WP_068573070.1.
- ITP + Uridine => H+ + IDP + UMP in the cytosol. Uridine kinase (ITP:Uridine) (EC 2.7.1.48), encoded by WP_068573070.1.